Heme biosynthesis in Aureispira CCB-E

Genome GCF_031326345.1 (Bacteroidota); 14 of 14 orthologous groups present.

- GlnS, Glutamyl-tRNA synthetase (COG0008; EC 6.1.1.17): QP953_RS24655 (WP_309553256.1, 588 aa), QP953_RS24670 (WP_309553259.1, 568 aa)
- HemA, Glutamyl-tRNA reductase (COG0373; EC 1.2.1.70): QP953_RS03475 (WP_052598492.1, 418 aa)
- HemL, Glutamate-1-semialdehyde aminotransferase (COG0001; EC 5.4.3.8): QP953_RS18705 (WP_309552344.1, 429 aa)
- HemB, Delta-aminolevulinic acid dehydratase (porphobilinogen synthase) (COG0113; EC 4.2.1.24): QP953_RS20775 (WP_309552841.1, 329 aa)
- HemC, Porphobilinogen deaminase (COG0181; EC 2.5.1.61): QP953_RS04330 (WP_052594819.1, 301 aa)
- HemD, Uroporphyrinogen-III synthase (COG1587; EC 4.2.1.75): QP953_RS04325 (WP_052594821.1, 228 aa), QP953_RS27130 (WP_052599093.1, 263 aa)
- HemE, Uroporphyrinogen-III decarboxylase (COG0407; EC 4.1.1.37): QP953_RS25355 (WP_052597739.1, 345 aa)
- HemF, Coproporphyrinogen III oxidase, oxygen-dependent (COG0408; EC 1.3.3.3): QP953_RS23420 (WP_052595093.1, 310 aa)
- HemN, Coproporphyrinogen III oxidase, SAM-dependent (COG0635; EC 1.3.98.3): QP953_RS06425 (WP_309554344.1, 374 aa), QP953_RS06745 (WP_052592293.1, 439 aa), QP953_RS24380 (WP_052597543.1, 461 aa)
- FldA, Protoporphyrinogen IX dehydrogenase (menaquionone) (COG0716; EC 1.3.5.3): QP953_RS23950 (WP_052592820.1, 172 aa)
- HemY, Protoporphyrinogen IX oxidase (COG1232; EC 1.3.3.4): QP953_RS24000 (WP_309553195.1, 506 aa)
- HemJ, Protoporphyrinogen oxidase HemJ (COG1981; EC 1.3.99.-): QP953_RS22225 (WP_052594074.1, 192 aa)
- HemH, Protoheme ferro-lyase (ferrochelatase) (COG0276; EC 4.99.1.1): QP953_RS24820 (WP_052597638.1, 337 aa)
- CysG2, Siroheme synthase (precorrin-2 oxidase/ferrochelatase domain) (COG1648; EC 1.3.1.76): QP953_RS05565 (WP_052593698.1, 193 aa)
